DNA replication in Ktedonosporobacter rubrisoli

Class: Genetic information processing. Proteins placed by automatic annotation (unreviewed entries).

Member: ribonucleoside-diphosphate reductase (EC 1.17.4.1). Genes: EPA93_24295 (A0A4P6JU06), EPA93_24290 (A0A4P6JUD0)
  a 2'-deoxyribonucleoside 5'-diphosphate + [thioredoxin]-disulfide + H2O = a ribonucleoside 5'-diphosphate + [thioredoxin]-dithiol [RHEA:23252]
